23S rRNA modification in Lacibacter sediminis S13-6-22

Genome GCF_014168535.1 (Bacteroidota); 5 of 12 orthologous groups present.

- RlmH, 23S rRNA pseudoU1915 N3-methylase RlmH (COG1576; EC 2.1.1.177): H4075_RS09825 (WP_182806340.1, 157 aa)
- RlmK, 23S rRNA G2069 N7-methylase RlmK or C1962 C5-methylase RlmI (COG1092; EC 2.1.1.264): H4075_RS04685 (WP_255460331.1, 308 aa), H4075_RS05935 (WP_182805050.1, 390 aa)
- RlmL, 23S rRNA G2445 N2-methylase RlmL (COG0116; EC 2.1.1.173): H4075_RS09295 (WP_182806172.1, 392 aa)
- RlmN, 23S rRNA A2503 and tRNA A37 adenine C2-methylase RlmN (COG0820; EC 2.1.1.192): H4075_RS03200 (WP_182804093.1, 351 aa)
- RluA, 23S rRNA- or tRNA-specific pseudouridine synthase RluA (COG0564; EC 5.4.99.28;EC 5.4.99.29): H4075_RS03180 (WP_182804086.1, 240 aa), H4075_RS14270 (WP_182801505.1, 358 aa)
Not found in this genome: RlmE (COG0293), RlmF (COG3129), RlmJ (COG2961), RlmM (COG2933), RlhA (COG0826), MrnC (COG1939), YhaM (COG3481)
